Organism: Utricularia gibba
Source: MapMan bin assignment (PLAZA 5.0)

Alanine (1):
unitig_749.g14033

Acids (12):
unitig_22.g5839, unitig_26.g9287, unitig_52.g17677, unitig_62.g23144, unitig_62.g23356, unitig_736.g22485, unitig_736.g22612, unitig_748.g8381, unitig_8.g3617, unitig_899.g14593, unitig_899.g15440, unitig_899.g15534

MapMan bin: Amino acid metabolism > biosynthesis > pyruvate family
Identifier: 4.1.3
Parent bin: Amino acid metabolism > biosynthesis
Child terms with annotated genes: Amino acid metabolism > biosynthesis > pyruvate family > alanine (1); Amino acid metabolism > biosynthesis > pyruvate family > pyruvate-derived amino acids (12)
